Betaine biosynthesis via choline pathway in Marinobacter maroccanus

Class: Amine and polyamine biosynthesis. Proteins placed by automatic annotation (unreviewed entries).

Sub-pathway: betaine from betaine aldehyde
Step 1 of 1: betaine-aldehyde dehydrogenase (EC 1.2.1.8); choline dehydrogenase (EC 1.1.99.1). Genes: betA (KEHDKFFH_06110, A0A2S5ZD51)
  betaine aldehyde + NAD(+) + H2O = glycine betaine + NADH + 2 H(+) [RHEA:15305]
  choline + A = betaine aldehyde + AH2 [RHEA:17433]

Not placed at a step:
Other members. Genes: betI (KEHDKFFH_06100, A0A2S5ZDA3)
